Organism: Solanum tuberosum
Source: MapMan bin assignment (PLAZA 5.0)

Genes assigned to this bin (1):
- LOC102596820 (NADP-dependent D-sorbitol-6-phosphate dehydrogenase-like)

MapMan bin: Carbohydrate metabolism > sorbitol metabolism > aldose 6-phosphate reductase
Identifier: 3.5.1
Parent bin: Carbohydrate metabolism > sorbitol metabolism
